L-serine biosynthesis in Coptis chinensis

Class: Amino-acid biosynthesis. Proteins placed by automatic annotation (unreviewed entries).

Sub-pathway: L-serine from 3-phospho-D-glycerate
Step 1 of 3: phosphoglycerate dehydrogenase (EC 1.1.1.95). Genes: IFM89_036270 (A0A835HS66)
  (2R)-3-phosphoglycerate + NAD(+) = 3-phosphooxypyruvate + NADH + H(+) [RHEA:12641]
Step 2 of 3: phosphoserine transaminase (EC 2.6.1.52). Genes: IFM89_038746 (A0A835HI96)
  O-phospho-L-serine + 2-oxoglutarate = 3-phosphooxypyruvate + L-glutamate [RHEA:14329]
  4-(phosphooxy)-L-threonine + 2-oxoglutarate = (R)-3-hydroxy-2-oxo-4-phosphooxybutanoate + L-glutamate [RHEA:16573]
Step 3 of 3: phosphoserine phosphatase (EC 3.1.3.3). Genes: IFM89_038496 (A0A835MEE2)
  O-phospho-L-serine + H2O = L-serine + phosphate [RHEA:21208]
